Organism: Empedobacter brevis NBRC 14943 = ATCC 43319. Proteins placed by automatic annotation (unreviewed entries).

Sub-pathway: malonyl-CoA from acetyl-CoA
Step 1 of 1: biotin carboxylase (EC 6.3.4.14). Genes: accC (EB1_14020, A0A511NFM1)
  N(6)-biotinyl-L-lysyl-[protein] + hydrogencarbonate + ATP = N(6)-carboxybiotinyl-L-lysyl-[protein] + ADP + phosphate + H(+) [RHEA:13501]
Step 1 of 1: acetyl-CoA carboxytransferase (EC 2.1.3.15). Genes: accD (EB1_19750, A0A511NHB7), accA (EB1_22650, A0A511NI40)
  N(6)-carboxybiotinyl-L-lysyl-[protein] + acetyl-CoA = N(6)-biotinyl-L-lysyl-[protein] + malonyl-CoA [RHEA:54728]

Pathway: malonyl-CoA biosynthesis (lipid metabolism) in Empedobacter brevis NBRC 14943 = ATCC 43319.
